A KEGG organism pathway
Organism: Neodiprion virginianus (Eukaryotes > Animals > Insects > Hymenoptera)
Genes are placed on KEGG's reference pathway by orthology. The organism may not use every step.
Only part of this genome's gene assignments is listed here.

Reaction sequence 1
Step 1: 2,22,25-Trideoxyecdysone <=> 2,22-Dideoxyecdysone (R08133, EC 1.14.-.-). Catalysed by ecdysteroid 25-hydroxylase: phtm (124302974).
Step 2: 2,22-Dideoxyecdysone => 2-Deoxyecdysone. 2,22-Dideoxyecdysone + Oxygen + 2 Reduced adrenal ferredoxin + 2 H+ <=> 2-Deoxyecdysone + 2 Oxidized adrenal ferredoxin + H2O (R08134, EC 1.14.15.44). Catalysed by 3-dehydro-2,22-dideoxyecdysone 22-hydroxylase: dib (124299970).
Step 3: 2-Deoxyecdysone <=> Ecdysone (R08135, EC 1.14.-.-). Catalysed by ecdysteroid 2-hydroxylase: sad (124304705).
Step 4: Ecdysone => 20-Hydroxyecdysone. Ecdysone + Reduced acceptor + Oxygen <=> 20-Hydroxyecdysone + Acceptor + H2O (R02374, EC 1.14.99.22). Catalysed by ecdysone 20-monooxygenase: shd (124303486).

Reaction sequence 2 (genes listed for only part of it)
Step 1: trans,trans-Farnesyl diphosphate => (2E,6E)-Farnesol. trans,trans-Farnesyl diphosphate + 2 H2O <=> (2E,6E)-Farnesol + 2 Orthophosphate (R08144, EC 3.1.3.-). Catalysed by farnesyl diphosphate phosphatase: 124303175.
Step 2: (2E,6E)-Farnesol => 2-trans,6-trans-Farnesal. (2E,6E)-Farnesol + NADP+ <=> 2-trans,6-trans-Farnesal + NADPH + H+ (R03264, EC 1.1.1.216). Catalysed by NADP+-dependent farnesol dehydrogenase: 124305646, 124306663, 124306664.
Step 3: 2-trans,6-trans-Farnesal => Farnesoic acid. Reaction R08146.
Step 4: Farnesoic acid => Methyl farnesoate. Farnesoic acid + S-Adenosyl-L-methionine <=> Methyl farnesoate + S-Adenosyl-L-homocysteine (R08147, EC 2.1.1.325). Catalysed by juvenile hormone-III synthase: 124300966.
Step 5: Methyl farnesoate => Juvenile hormone III. Reaction R08148.
Step 6: From the product of step 3: Farnesoic acid => Juvenile hormone III acid. Reaction R10925.
Step 7: Juvenile hormone III acid => Juvenile hormone III. Juvenile hormone III acid + S-Adenosyl-L-methionine <=> Juvenile hormone III + S-Adenosyl-L-homocysteine (R08151, EC 2.1.1.325). Catalysed by juvenile hormone-III synthase: 124300966.

Further reactions
* Juvenile hormone III => Juvenile hormone III acid. Juvenile hormone III + H2O <=> Juvenile hormone III acid + Methanol (R08149, EC 3.1.1.59). Catalysed by juvenile-hormone esterase: 124297689, 124300638, 124304615.
* Juvenile hormone III acid => (10S)-Juvenile hormone III acid diol. Juvenile hormone III acid + H2O <=> (10S)-Juvenile hormone III acid diol (R08152). Catalysed by juvenile hormone epoxide hydrolase: 124300022, 124300023.
* Juvenile hormone III => (10S)-Juvenile hormone III diol. Juvenile hormone III + H2O <=> (10S)-Juvenile hormone III diol (R08153). Catalysed by juvenile hormone epoxide hydrolase: 124300022, 124300023.
* (10S)-Juvenile hormone III diol => (10S)-Juvenile hormone III acid diol. (10S)-Juvenile hormone III diol + H2O <=> (10S)-Juvenile hormone III acid diol + Methanol (R08150, EC 3.1.1.59). Catalysed by juvenile-hormone esterase: 124297689, 124300638, 124304615.
* 20-Hydroxyecdysone <=> 20,26-Dihydroxyecdysone (R08143, EC 1.14.-.-). Catalysed by 26-hydroxylase: Cyp18a1 (124302972).
* Cholesterol => 7-Dehydrocholesterol. Cholesterol + Oxygen + NADH + H+ <=> 7-Dehydrocholesterol + NAD+ + 2 H2O (R11007, EC 1.14.19.21). Catalysed by cholesterol 7-desaturase: nvd (124307222).
* 7-Dehydrocholesterol <=> 14alpha-Hydroxy-5beta-cholest-7-ene-3,6-dione (R08132). Catalysed by cytochrome P450 family 307 subfamily A: 124304046, 124307219.
* 14alpha-Hydroxy-5beta-cholest-7-ene-3,6-dione <=> 2,22-Dideoxy-3-dehydroecdysone (R08136, EC 1.14.-.-). Catalysed by ecdysteroid 25-hydroxylase: phtm.
* 2,22-Dideoxy-3-dehydroecdysone => 3-Dehydro-2-deoxyecdysone. 2,22-Dideoxy-3-dehydroecdysone + Oxygen + 2 Reduced adrenal ferredoxin + 2 H+ <=> 3-Dehydro-2-deoxyecdysone + 2 Oxidized adrenal ferredoxin + H2O (R08138, EC 1.14.15.44). Catalysed by 3-dehydro-2,22-dideoxyecdysone 22-hydroxylase: dib.
* 3-Dehydro-2-deoxyecdysone <=> 3-Dehydroecdysone (R08139, EC 1.14.-.-). Catalysed by ecdysteroid 2-hydroxylase: sad.
* Cholesterol => 7-Dehydrocholesterol. Cholesterol + Oxygen + NADPH + H+ <=> 7-Dehydrocholesterol + NADP+ + 2 H2O (R11008, EC 1.14.19.21). Catalysed by cholesterol 7-desaturase: nvd.

This pathway is Insect hormone biosynthesis - Neodiprion virginianus.
KEGG pathway nvg00981
Class: Metabolism > Metabolism of terpenoids and polyketides

Modules complete in this genome
* Molting hormone biosynthesis, insects, 2,22,25-trideoxyecdysone => ecdysone => 20-hydroxyecdysone (M01013)
* Juvenile hormone biosynthesis, insects, farnesyl-PP => juvenile hormone III (M01047)
